One subsystem of EMBL GEMs Vibrio sonorensis CAIM 1076, a genome-scale metabolic model of Vibrio sonorensis CAIM 1076: 7 reactions and 7 genes.
The model file names no subsystems; reactions are grouped by the subsystem or pathway that their identifiers have in BiGG, VMH, KEGG or MetaCyc, so a group may be only a fragment of its pathway.

reaction | equation | compartment | EC | gene rule | PMID
Methylglyoxal synthase | Dihydroxyacetone phosphate => Methylglyoxal + Phosphate | cytosol | 4.2.3.3 | none (spontaneous) | -
Aldose reductase (methylglyoxal) | H+ + Methylglyoxal + NADPH => Acetol + NADP+ | cytosol | 1.1.1.- | WP_070972317.1 | -
D-Lactaldehyde:NAD+ 1-oxidoreductase | H+ + Methylglyoxal + NADH => D-Lactaldehyde + NAD+ | cytosol | 1.1.1.79 | WP_070967840.1 | -
Lacaldehyde reductase (R-propane-1,2-diol forming) | H+ + D-Lactaldehyde + NADH <=> (R)-Propane-1,2-diol + NAD+ | cytosol | 1.1.1.77 | - | -
L-Lactaldehyde:NADP+ 1-oxidoreductase | H+ + Methylglyoxal + NADPH => L-Lactaldehyde + NADP+ | cytosol | 1.2.1.49 | WP_084659591.1 | -
Lactoylglutathione lyase | Reduced glutathione + Methylglyoxal => (R)-S-Lactoylglutathione | cytosol | 4.4.1.5 | WP_070962986.1 or WP_070967217.1 | -
Hydroxyacylglutathione hydrolase | H2O + (R)-S-Lactoylglutathione => Reduced glutathione + H+ + D-Lactate | cytosol | 3.1.2.6 | WP_070965381.1 or WP_070968492.1 | -

Genes: WP_070972317.1, WP_070965381.1, WP_070968492.1, WP_070967840.1, WP_084659591.1, WP_070962986.1, WP_070967217.1

Subsystem: Methylglyoxal Metabolism